Translation factors in Micromonospora aurantiaca ATCC 27029

Genome GCF_000145235.1 (Actinomycetota); 11 of 21 orthologous groups present.

- TufA, Translation elongation factor EF-Tu, a GTPase (COG0050): MICAU_RS27570 (WP_013288635.1, 397 aa)
- Pth, Peptidyl-tRNA hydrolase (COG0193; EC 3.1.1.29): MICAU_RS03765 (WP_041798792.1, 196 aa)
  an N-acyl-L-alpha-aminoacyl-tRNA + H2O = an N-acyl-L-amino acid + a tRNA + H(+)
- PrfA, Protein chain release factor RF1 (COG0216): MICAU_RS25690 (WP_013288271.1, 362 aa)
- Efp, Translation elongation factor P (EF-P)/translation initiation factor 5A (eIF-5A) (COG0231): MICAU_RS11610 (WP_013285503.1, 185 aa)
- Tsf, Translation elongation factor EF-Ts (COG0264): MICAU_RS07060 (WP_013284606.1, 275 aa)
- InfC, Translation initiation factor IF-3 (COG0290): MICAU_RS11790 (WP_013285540.1, 215 aa)
- FusA, Translation elongation factor EF-G, a GTPase (COG0480): MICAU_RS11245 (WP_013285429.1, 718 aa), MICAU_RS12630 (WP_013285700.1, 651 aa), MICAU_RS27575 (WP_013288636.1, 698 aa)
- InfB, Translation initiation factor IF-2, a GTPase (COG0532): MICAU_RS07365 (WP_030269840.1, 1004 aa)
- PrfB, Protein chain release factor PrfB (COG1186): MICAU_RS05105 (WP_013284224.1, 373 aa), MICAU_RS06620 (WP_013284523.1, 141 aa), MICAU_RS10190 (WP_013285217.1, 201 aa)
- eRF1, Peptide chain release factor 1 (eRF1) (COG1503): MICAU_RS14260 (WP_013286024.1, 374 aa), MICAU_RS21455 (WP_049794838.1, 212 aa)
- SelB, Selenocysteine-specific translation elongation factor SelB (COG3276): MICAU_RS16090 (WP_013286388.1, 587 aa)
Not found in this genome: SUI1 (COG0023), InfA (COG0361), SUI2 (COG1093), GCD2 (COG1184), GCD7 (COG1601), TIF6 (COG1976), EFB1 (COG2092), PrfC (COG4108), TEF1 (COG5256), GCD11 (COG5257)
